Ligand: NRXN1
Organism: Canis lupus familiaris

Receptors in cell-cell communication lists:
1. ADGRL1: listed by ConnectomeDB2025; inferred from the human pair; PMID 22262843
2. CBLN1: listed by ConnectomeDB2025; inferred from the human pair; PMID 20537373
3. CLSTN3: listed by ConnectomeDB2025; inferred from the human pair; PMID 32434929
4. DAG1 (Dystroglycan 1): listed by ConnectomeDB2025; inferred from the human pair; PMID 11470830
5. LRRTM1: listed by ConnectomeDB2025; inferred from the human pair; PMID 20519524
6. LRRTM2: listed by ConnectomeDB2025; inferred from the human pair; PMID 20064387, 39394199
7. LRRTM3: listed by ConnectomeDB2025; inferred from the human pair; PMID 26776509
8. LRRTM4: listed by ConnectomeDB2025; inferred from the human pair; PMID 20064387, 23911103, 31995730
9. NLGN1: listed by ConnectomeDB2025; inferred from the human pair; PMID 9325340
10. NLGN2: listed by ConnectomeDB2025; inferred from the human pair; PMID 17042500
11. NLGN3: listed by ConnectomeDB2025; inferred from the human pair; PMID 17042500, 33758193